# Amino sugar and nucleotide sugar metabolism - Sphingobacterium thalpophilum
KEGG pathway stha00520
Organism: Sphingobacterium thalpophilum (Prokaryotes > Bacteria > Bacteroidota > Sphingobacterium)
Projected from a reference pathway through KEGG orthologs, so not all of it need apply to this organism.
Class: Metabolism > Carbohydrate metabolism

[UDP-Gal biosynthesis, Gal => UDP-Gal (module M00554, complete in this genome)]
(1) alpha-D-Galactose => alpha-D-Galactose 1-phosphate. ATP + alpha-D-Galactose <=> ADP + alpha-D-Galactose 1-phosphate (R01092, EC 2.7.1.6). Catalysed by galactokinase: galK (NCTC11429_01840).
(2) alpha-D-Galactose 1-phosphate <=> UDP-alpha-D-galactose. UDP-glucose + alpha-D-Galactose 1-phosphate <=> D-Glucose 1-phosphate + UDP-alpha-D-galactose (R00955, EC 2.7.7.12). Catalysed by UDPglucose--hexose-1-phosphate uridylyltransferase: galT (NCTC11429_01839).

[UDP-GlcA/GalA biosynthesis, UDP-Glc => UDP-GlcA => UDP-GalA (module M00999, complete in this genome)]
(1) UDP-glucose => UDP-glucuronate. UDP-glucose + H2O + 2 NAD+ <=> UDP-glucuronate + 2 NADH + 2 H+ (R00286, EC 1.1.1.22). Catalysed by UDPglucose 6-dehydrogenase: tuaD_1 (NCTC11429_01423), tuaD_3 (NCTC11429_01851).
(2) UDP-glucuronate <=> UDP-D-galacturonate (R01385, EC 5.1.3.6). Catalysed by UDP-glucuronate 4-epimerase: galE_2 (NCTC11429_01421).

[GDP-Man biosynthesis, Fru-6P => GDP-Man (module M01000, complete in this genome)]
(1) D-Fructose 6-phosphate <=> D-Mannose 6-phosphate. D-Mannose 6-phosphate <=> D-Fructose 6-phosphate (R00772, EC 5.3.1.8). Catalysed by mannose-6-phosphate isomerase: algA_2 (NCTC11429_02361).
(2) D-Mannose 6-phosphate <=> D-Mannose 1-phosphate (R01818, EC 5.4.2.8). Catalysed by phosphomannomutase: algC (NCTC11429_00360).
(3) D-Mannose 1-phosphate <=> GDP-mannose. GTP + D-Mannose 1-phosphate <=> Diphosphate + GDP-mannose (R00885, EC 2.7.7.13). Catalysed by mannose-1-phosphate guanylyltransferase: algA_1 (NCTC11429_01427).

[UDP-MurNAc biosynthesis, Fru-6P => UDP-MurNAc (module M00995, partly present)]
(1) D-Fructose 6-phosphate => D-Glucosamine 6-phosphate. L-Glutamine + D-Fructose 6-phosphate <=> L-Glutamate + D-Glucosamine 6-phosphate (R00768, EC 2.6.1.16). Catalysed by glutamine---fructose-6-phosphate transaminase (isomerizing): glmS (NCTC11429_04791).
(2) D-Glucosamine 6-phosphate <=> alpha-D-Glucosamine 1-phosphate. Reaction R02060. No gene is listed for this step.
(3) alpha-D-Glucosamine 1-phosphate => N-Acetyl-alpha-D-glucosamine 1-phosphate. Reaction R05332. No gene is listed for this step.
(4) N-Acetyl-alpha-D-glucosamine 1-phosphate => UDP-N-acetyl-alpha-D-glucosamine. Reaction R00416. No gene is listed for this step.
(5) UDP-N-acetyl-alpha-D-glucosamine => UDP-N-acetyl-3-(1-carboxyvinyl)-D-glucosamine. Phosphoenolpyruvate + UDP-N-acetyl-alpha-D-glucosamine <=> UDP-N-acetyl-3-(1-carboxyvinyl)-D-glucosamine + Orthophosphate (R00660, EC 2.5.1.7). Catalysed by UDP-N-acetylglucosamine 1-carboxyvinyltransferase: murA (NCTC11429_00533).
(6) UDP-N-acetyl-3-(1-carboxyvinyl)-D-glucosamine => UDP-N-acetylmuramate. UDP-N-acetylmuramate + NAD+ <=> UDP-N-acetyl-3-(1-carboxyvinyl)-D-glucosamine + NADH + H+ (R03191, EC 1.3.1.98). Catalysed by UDP-N-acetylmuramate dehydrogenase: murB (NCTC11429_03167). Alternatively: UDP-N-acetylmuramate + NADP+ <=> UDP-N-acetyl-3-(1-carboxyvinyl)-D-glucosamine + NADPH + H+ (R03192, EC 1.3.1.98). Catalysed by UDP-N-acetylmuramate dehydrogenase: murB.

[UDP-Glc biosynthesis, Glc => UDP-Glc (module M00549, partly present)]
(1) alpha-D-Glucose => alpha-D-Glucose 6-phosphate. ATP + alpha-D-Glucose <=> ADP + alpha-D-Glucose 6-phosphate (R01786, EC 2.7.1.2). Catalysed by glucokinase: glcK (NCTC11429_00266).
(2) alpha-D-Glucose 6-phosphate <=> D-Glucose 1-phosphate. D-Glucose 1-phosphate <=> alpha-D-Glucose 6-phosphate (R00959, EC 5.4.2.2). Catalysed by phosphoglucomutase: pgcA (NCTC11429_01520).
(3) D-Glucose 1-phosphate <=> UDP-glucose. Reaction R00289. No gene is listed for this step.

[Further reactions]
* 1,6-Anhydro-N-acetyl-beta-muramate => N-Acetylmuramic acid 6-phosphate. ATP + 1,6-Anhydro-N-acetyl-beta-muramate + H2O <=> ADP + N-Acetylmuramic acid 6-phosphate (R12755, EC 2.7.1.170). Catalysed by anhydro-N-acetylmuramic acid kinase: anmK (NCTC11429_01597).
* UDP-glucose <=> UDP-alpha-D-galactose (R00291, EC 5.1.3.2). Catalysed by UDP-glucose 4-epimerase: galE_1 (NCTC11429_01161).
* D-Glucosamine 6-phosphate => D-Fructose 6-phosphate. D-Glucosamine 6-phosphate + H2O <=> D-Fructose 6-phosphate + Ammonia (R00765, EC 3.5.99.6). Catalysed by glucosamine-6-phosphate deaminase: nagB_1 (NCTC11429_01501), nagB_2 (NCTC11429_03960).
* N-Acetyl-D-glucosamine <=> N-Acetyl-D-mannosamine (R01207, EC 5.1.3.8). Catalysed by N-acylglucosamine 2-epimerase: NCTC11429_02007, NCTC11429_02644.
* N-Acetyl-D-glucosamine 6-phosphate => D-Glucosamine 6-phosphate. N-Acetyl-D-glucosamine 6-phosphate + H2O <=> D-Glucosamine 6-phosphate + Acetate (R02059, EC 3.5.1.25). Catalysed by N-acetylglucosamine-6-phosphate deacetylase: nagA_2 (NCTC11429_01896), nagA_3 (NCTC11429_03962).
* Chitobiose => N-Acetyl-D-glucosamine. Chitobiose + H2O <=> 2 N-Acetyl-D-glucosamine (R00022, EC 3.2.1.52). Catalysed by beta-N-acetylhexosaminidase: ybbD (NCTC11429_01863); hexosaminidase: exo_I_1 (NCTC11429_00879), exo_I_2 (NCTC11429_00936), exo_I_3 (NCTC11429_01225), chb (NCTC11429_01499).
* N-Acetylmuramic acid 6-phosphate <=> N-Acetyl-D-glucosamine 6-phosphate. (R)-Lactate + N-Acetyl-D-glucosamine 6-phosphate <=> N-Acetylmuramic acid 6-phosphate + H2O (R08555, EC 4.2.1.126). Catalysed by N-acetylmuramic acid 6-phosphate etherase: murQ (NCTC11429_01913).
* alpha-D-Glucose 6-phosphate <=> beta-D-Fructose 6-phosphate (R02740, EC 5.3.1.9). Catalysed by glucose-6-phosphate isomerase: pgi (NCTC11429_01467).
* alpha-D-Glucose 6-phosphate <=> D-Fructose 6-phosphate (R13199, EC 5.3.1.9). Catalysed by glucose-6-phosphate isomerase: pgi.
* D-Glucose 1-phosphate <=> ADP-glucose. ATP + D-Glucose 1-phosphate <=> Diphosphate + ADP-glucose (R00948, EC 2.7.7.27). Catalysed by glucose-1-phosphate adenylyltransferase: glgC (NCTC11429_03498).
* D-Glucose 1-phosphate => dTDP-glucose. dTTP + D-Glucose 1-phosphate <=> Diphosphate + dTDP-glucose (R02328, EC 2.7.7.24). Catalysed by glucose-1-phosphate thymidylyltransferase: rmlA1_1 (NCTC11429_01268), rmlA1_2 (NCTC11429_01417).
* 1,4-beta-D-Xylan => D-Xylose. D-Xylose + 1,4-beta-D-Xylan <=> 1,4-beta-D-Xylan + H2O (R01433, EC 3.2.1.37). Catalysed by xylan 1,4-beta-xylosidase: xynB_1 (NCTC11429_00013), xynB_2 (NCTC11429_02376), xynB_3 (NCTC11429_04146).
* Arabinan => L-Arabinose. Arabinan + H2O <=> Arabinan + L-Arabinose (R01762, EC 3.2.1.55). Catalysed by alpha-L-arabinofuranosidase: NCTC11429_05219, abfA (NCTC11429_05220).
* D-Fructose => D-Fructose 6-phosphate. ATP + D-Fructose <=> ADP + D-Fructose 6-phosphate (R00760, EC 2.7.1.4). Catalysed by fructokinase: ydjH_1 (NCTC11429_02983).

[Compounds on the reference map, across all species]
UDP-glucose; D-Glucose; UDP-N-acetyl-alpha-D-glucosamine; UDP-alpha-D-galactose; D-Fructose 6-phosphate; D-Fructose; GDP-mannose; D-Glucose 1-phosphate; CMP-N-acetylneuraminate; N-Acetyl-D-glucosamine; D-Mannose; UDP-glucuronate; D-Xylose; UDP-D-xylose; D-Glucuronate; UDP-N-acetyl-D-galactosamine; D-Arabinose; L-Arabinose; alpha-D-Glucose; N-Acetylneuraminate; D-Mannose 6-phosphate; GDP-L-fucose; D-Glucosamine; D-Galacturonate; D-Glucosamine 6-phosphate; N-Acetyl-D-glucosamine 6-phosphate; GDP-glucose; alpha-D-Galactose 1-phosphate; Chitin; ADP-glucose; CDP-glucose; UDP-D-galacturonate; D-Mannose 1-phosphate; N-Acetyl-D-mannosamine; alpha-D-Glucose 6-phosphate; Pectin; Chitosan; UDP-L-arabinose; GDP-D-mannuronate; alpha-D-Galactose; Ferricytochrome b5; Ferrocytochrome b5; L-Fucose; UDP-N-acetylmuramate; N-Acetyl-D-galactosamine; UDP-N-acetyl-D-mannosamine; CDP-4-dehydro-6-deoxy-D-glucose; GDP-4-dehydro-6-deoxy-D-mannose; UDP-apiose; Chitobiose; CDP-abequose; UDP-L-rhamnose; GDP-L-galactose; 1,4-beta-D-Xylan; Arabinan; N-Acetylmuramate; GDP-6-deoxy-D-talose; L-Fucose 1-phosphate; GDP-6-deoxy-D-mannose; N-Glycoloyl-neuraminate; CDP-3,6-dideoxy-D-glucose; CDP-3,6-dideoxy-D-mannose; CMP-N-glycoloylneuraminate; UDP-alpha-D-galactofuranose; beta-L-Arabinose 1-phosphate; 1-Phospho-alpha-D-galacturonate; UDP-4-dehydro-6-deoxy-D-glucose; N-Acetyl-D-mannosamine 6-phosphate; CDP-4-dehydro-3,6-dideoxy-D-glucose; N-Acetyl-alpha-D-glucosamine 1-phosphate; UDP-N-acetyl-2-amino-2-deoxy-D-glucuronate; UDP-2-acetamido-4-dehydro-2,6-dideoxyglucose; UDP-2-acetamido-4-amino-2,4,6-trideoxy-alpha-D-glucose; UDP-N-acetyl-3-(1-carboxyvinyl)-D-glucosamine; D-Glucuronate 1-phosphate; D-Glucosaminide; alpha-D-Glucosamine 1-phosphate; UDP-N-acetyl-D-mannosaminouronate; N-Acetylneuraminate 9-phosphate; D-Galactosamine 6-phosphate; UDP-6-sulfoquinovose; UDP-N-acetyl-D-galactosaminuronic acid; GDP-L-gulose; UDP-L-Ara4N; UDP-L-Ara4FN; UDP-L-Ara4O; Undecaprenyl phosphate alpha-L-Ara4FN; Undecaprenyl phosphate alpha-L-Ara4N; alpha-D-Arabinopyranose 1-phosphate; N-Acetylmuramic acid 6-phosphate; GDP-D-arabinopyranose; CDP-4-dehydro-3,6-dideoxy-D-glucose epimer; CDP-ascarylose; UDP-4-keto-rhamnose; N-Acetyl-alpha-D-galactosamine 1-phosphate; UDP-L-arabinofuranose; UDP-2,3-diacetamido-2,3-dideoxy-alpha-D-glucuronate; UDP-2,3-diacetamido-2,3-dideoxy-alpha-D-mannuronate; 1,6-Anhydro-N-acetyl-beta-muramate; UDP-2-acetamido-2,6-dideoxy-beta-L-arabino-hexos-4-ulose; UDP-4-amino-4,6-dideoxy-N-acetyl-beta-L-altrosamine; UDP-2,4-bis(acetamido)-2,4,6-trideoxy-beta-L-altropyranose; 2,4-Bis(acetamido)-2,4,6-trideoxy-beta-L-altropyranose; Pseudaminic acid; CMP-pseudaminic acid; UDP-N,N'-diacetylbacillosamine; UDP-2-acetamido-3-amino-2,3-dideoxy-alpha-D-glucuronate; UDP-2-acetamido-2-deoxy-alpha-D-ribo-hex-3-uluronate; N,N'-Diacetyllegionaminate; CMP-N,N'-diacetyllegionaminate; 2,4-Diacetamido-2,4,6-trideoxy-D-mannopyranose; GDP-4-amino-4,6-dideoxy-alpha-D-mannose; GDP-4-acetamido-4,6-dideoxy-alpha-D-mannose; 3-Deoxy-D-glycero-D-galacto-non-2-ulopyranosonate; N-Acetylmuramic acid alpha-1-phosphate; 3-Deoxy-D-glycero-D-galacto-non-2-ulopyranosonate 9-phosphate; CMP-3-deoxy-D-glycero-D-galacto-non-2-ulopyranosonate; alpha-D-Galactosamine 1-phosphate

[Modules complete in this genome]
* UDP-Gal biosynthesis, Gal => UDP-Gal (M00554)
* UDP-GlcA/GalA biosynthesis, UDP-Glc => UDP-GlcA => UDP-GalA (M00999)
* GDP-Man biosynthesis, Fru-6P => GDP-Man (M01000)

[Related pathways]
* Glycolysis / Gluconeogenesis; Pentose and glucuronate interconversions; Fructose and mannose metabolism; Galactose metabolism; Ascorbate and aldarate metabolism; Starch and sucrose metabolism; Polyketide sugar unit biosynthesis; Acarbose and validamycin biosynthesis; Lipopolysaccharide biosynthesis; Peptidoglycan biosynthesis
